One subsystem of AGORA2 Clostridium disporicum 2789STDY5608827, a genome-scale metabolic model of Clostridium disporicum 2789STDY5608827, version 2.01: 10 reactions and 12 genes.

1. 3-deoxy-D-arabino-heptulosonate 7-phosphate synthetase, EC 4.1.2.15
   D-Erythrose 4-phosphate + Water + Phosphoenolpyruvate -> 2-Dehydro-3-deoxy-D-arabino-heptonate 7-phosphate + hydrogenphosphate  (cytosol)
   Genes: unknown gene and (ARA36_RS16180 or ARA36_RS16215) and unknown gene

2. 3-dehydroquinate synthase, EC 4.2.3.4
   2-Dehydro-3-deoxy-D-arabino-heptonate 7-phosphate -> 3-Dehydroquinate + hydrogenphosphate  (cytosol)
   Genes: ARA36_RS16210

3. 3-dehydroquinate dehydratase, irreversible, EC 4.2.1.10
   3-Dehydroquinate -> 3-Dehydroshikimate + Water  (cytosol)
   Genes: ARA36_RS14955

4. shikimate dehydrogenase, EC 1.1.1.25
   3-Dehydroshikimate + proton + Nicotinamide adenine dinucleotide phosphate - reduced <-> Nicotinamide adenine dinucleotide phosphate + Shikimate  (cytosol)
   Genes: ARA36_RS16190 or ARA36_RS14950

5. shikimate kinase, EC 2.7.1.71
   ATP + Shikimate -> ADP + proton + Shikimate 5-phosphate  (cytosol)
   Genes: ARA36_RS16185

6. 3-phosphoshikimate 1-carboxyvinyltransferase, EC 2.5.1.19
   Phosphoenolpyruvate + Shikimate 5-phosphate <-> 5-O-(1-Carboxyvinyl)-3-phosphoshikimate + hydrogenphosphate  (cytosol)
   Genes: ARA36_RS16205

7. chorismate synthase, EC 4.2.3.5
   5-O-(1-Carboxyvinyl)-3-phosphoshikimate -> chorismate + hydrogenphosphate  (cytosol)
   Genes: ARA36_RS16200

8. L-arogenate:2-oxoglutarate aminotransferase, EC 2.6.1.57
   L-Arogenate + Oxaloacetate <-> L-aspartate + Prephenate  (cytosol)
   Genes: ARA36_RS05125

9. prephenate dehydratase, EC 4.2.1.51
   proton + Prephenate -> Carbon dioxide + Water + keto-phenylpyruvate  (cytosol)
   Genes: ARA36_RS16195

10. Phenylalanine Transaminase, EC 2.6.1.1, 2.6.1.42, 2.6.1.5, 2.6.1.57, 2.6.1.58, 2.6.1.9
   2-Oxoglutarate + L-phenylalanine <-> L-glutamate + keto-phenylpyruvate  (cytosol)
   Genes: ARA36_RS05125 or (ARA36_RS04225 and unknown gene)

Genes: ARA36_RS16200, ARA36_RS16180, ARA36_RS16215, ARA36_RS16210, ARA36_RS14955, ARA36_RS05125, ARA36_RS04225, ARA36_RS16195, ARA36_RS16205, ARA36_RS16190, ARA36_RS14950, ARA36_RS16185

Subsystem: Phenylalanine metabolism